Fluorobenzoate degradation - Agrobacterium leguminum
KEGG pathway aleg00364
Organism: Agrobacterium leguminum (Prokaryotes > Bacteria > Alphaproteobacteria > Agrobacterium)
The steps and any description are KEGG's general ones. This genome's genes are matched to them by orthology.
Class: Metabolism > Xenobiotics biodegradation and metabolism

Reactions
2-Bromomaleylacetate => 2-Maleylacetate. 2-Bromomaleylacetate + NADH + H+ <=> 2-Maleylacetate + NAD+ + Bromide (R07781, EC 1.3.1.32). Catalysed by maleylacetate reductase: CFBP4996_11005, CFBP4996_28905.
5-Fluoromuconolactone => 2-Maleylacetate. 5-Fluoromuconolactone + H2O <=> 2-Maleylacetate + Hydrofluoric acid (R08120, EC 3.1.1.45). Catalysed by carboxymethylenebutenolidase: CFBP4996_01435.
4-Fluoromuconolactone => 2-Maleylacetate. 4-Fluoromuconolactone + H2O <=> 2-Maleylacetate + Hydrofluoric acid (R08121, EC 3.1.1.45). Catalysed by carboxymethylenebutenolidase: CFBP4996_01435.
